L-alanine degradation via dehydrogenase pathway in Siminovitchia fortis

Class: Amino-acid degradation. Proteins placed by automatic annotation (unreviewed entries).

Sub-pathway: NH(3) and pyruvate from L-alanine
Step 1 of 1: alanine dehydrogenase (EC 1.4.1.1). Genes: ald (D4N35_015675, A0A443IKA7)
  L-alanine + NAD(+) + H2O = pyruvate + NH4(+) + NADH + H(+) [RHEA:18405]
